Organism: Paraburkholderia piptadeniae. Proteins placed by automatic annotation (unreviewed entries).

Member: tRNA (guanine(46)-N(7))-methyltransferase (EC 2.1.1.33). Genes: yggH (BN2476_200064, A0A1N7RV39)
  guanosine(46) in tRNA + S-adenosyl-L-methionine = N(7)-methylguanosine(46) in tRNA + S-adenosyl-L-homocysteine [RHEA:42708]

Pathway: N(7)-methylguanine-tRNA biosynthesis (trna modification) in Paraburkholderia piptadeniae.
